Pathway: Tryptophan metabolism - Saccharothrix syringae
KEGG pathway ssyi00380
Organism: Saccharothrix syringae (Prokaryotes > Bacteria > Actinomycetota > Saccharothrix)
Derived from the reference map by orthology, which does not show that the pathway is active here.
Class: Metabolism > Amino acid metabolism

Reactions
  L-Tryptophan => L-Formylkynurenine. L-Tryptophan + Oxygen <=> L-Formylkynurenine (R00678, EC 1.13.11.11). Catalysed by tryptophan 2,3-dioxygenase: EKG83_01460, EKG83_10720, EKG83_25925, EKG83_27620, EKG83_30860.
  L-Kynurenine => 3-Hydroxy-L-kynurenine. L-Kynurenine + Oxygen + NADPH + H+ <=> 3-Hydroxy-L-kynurenine + NADP+ + H2O (R01960, EC 1.14.13.9). Catalysed by kynurenine 3-monooxygenase: EKG83_22830.
  3-Hydroxy-L-kynurenine => 3-Hydroxyanthranilate. 3-Hydroxy-L-kynurenine + H2O <=> 3-Hydroxyanthranilate + L-Alanine (R02668, EC 3.7.1.3). Catalysed by kynureninase: kynU (EKG83_01455), kynU (EKG83_27615).
  5-Hydroxy-L-tryptophan => Serotonin. 5-Hydroxy-L-tryptophan <=> Serotonin + CO2 (R02701, EC 4.1.1.28). Catalysed by aromatic-L-amino-acid/L-tryptophan decarboxylase: EKG83_38335.
  L-Tryptophan => Tryptamine. L-Tryptophan <=> Tryptamine + CO2 (R00685, EC 4.1.1.105, 4.1.1.28). Catalysed by aromatic-L-amino-acid/L-tryptophan decarboxylase: EKG83_38335.
  L-Tryptophan => Indole. L-Tryptophan + H2O <=> Indole + Pyruvate + Ammonia (R00673, EC 4.1.99.1). Catalysed by tryptophanase: EKG83_35075.
  2-Aminophenol => 2-Aminophenoxazin-3-one. 4 2-Aminophenol + 3 Oxygen <=> 2 2-Aminophenoxazin-3-one + 6 H2O (R00074, EC 1.10.3.4). Catalysed by o-aminophenol oxidase: EKG83_29820.
  3-Hydroxyanthranilate => Cinnavalininate. 2 3-Hydroxyanthranilate + 4 Oxygen <=> Cinnavalininate + 2 Superoxide + 2 Hydrogen peroxide + 2 H+ (R02670, EC 1.11.1.21, 1.11.1.6). Catalysed by catalase: EKG83_01255, EKG83_22755, EKG83_37060; catalase-peroxidase: katG (EKG83_16655).
  Indole-3-acetaldehyde => Indole-3-acetate. Indole-3-acetaldehyde + NAD+ + H2O <=> Indole-3-acetate + NADH + H+ (R02678, EC 1.2.1.3). Catalysed by aldehyde dehydrogenase (NAD+): EKG83_06670, EKG83_42925.
  (Indol-3-yl)acetamide => Indole-3-acetate. (Indol-3-yl)acetamide + H2O <=> Indole-3-acetate + Ammonia (R03096, EC 3.5.1.4). Catalysed by amidase: EKG83_10845, EKG83_13595, EKG83_23870, EKG83_30250, EKG83_33235, EKG83_34430.
  3-Indoleacetonitrile => Indole-3-acetate. 3-Indoleacetonitrile + 2 H2O <=> Indole-3-acetate + Ammonia (R03093, EC 3.5.5.1). Catalysed by nitrilase: EKG83_17180.
  L-Formylkynurenine => Formylanthranilate. L-Formylkynurenine + H2O <=> Formylanthranilate + L-Alanine (R03936, EC 3.7.1.3). Catalysed by kynureninase: kynU.
  L-Kynurenine => Anthranilate. L-Kynurenine + H2O <=> Anthranilate + L-Alanine (R00987, EC 3.7.1.3). Catalysed by kynureninase: kynU.
  3-Hydroxykynurenamine => 4,8-Dihydroxyquinoline. 3-Hydroxykynurenamine + Oxygen <=> 4,8-Dihydroxyquinoline + Ammonia + Hydrogen peroxide (R04907, EC 1.4.3.4). Catalysed by monoamine oxidase: EKG83_18535, EKG83_20375.
  2-Oxoadipate => Glutaryl-CoA. 2-Oxoadipate + CoA + NAD+ <=> Glutaryl-CoA + CO2 + NADH + H+ (R01933, EC 1.2.1.-). Catalysed by dihydrolipoyl dehydrogenase: lpdA (EKG83_07840), lpdA (EKG83_41080).
  Crotonoyl-CoA => (S)-3-Hydroxybutanoyl-CoA. (S)-3-Hydroxybutanoyl-CoA <=> Crotonoyl-CoA + H2O (R03026, EC 4.2.1.17). Catalysed by enoyl-CoA hydratase: EKG83_40625, EKG83_44275; 3-hydroxyacyl-CoA dehydrogenase / enoyl-CoA hydratase / 3-hydroxybutyryl-CoA epimerase: EKG83_38195.
  (S)-3-Hydroxybutanoyl-CoA => Acetoacetyl-CoA. (S)-3-Hydroxybutanoyl-CoA + NAD+ <=> Acetoacetyl-CoA + NADH + H+ (R01975, EC 1.1.1.35). Catalysed by 3-hydroxyacyl-CoA dehydrogenase / enoyl-CoA hydratase / 3-hydroxybutyryl-CoA epimerase: EKG83_38195.
  Acetoacetyl-CoA => Acetyl-CoA. 2 Acetyl-CoA <=> CoA + Acetoacetyl-CoA (R00238, EC 2.3.1.9). Catalysed by acetyl-CoA C-acetyltransferase: EKG83_03670, EKG83_09470, EKG83_21895, EKG83_38190, EKG83_40825, EKG83_45945.
  5-Hydroxykynurenine => 5-Hydroxykynurenamine. 5-Hydroxykynurenamine + CO2 <=> 5-Hydroxykynurenine (R04909, EC 4.1.1.28). Catalysed by aromatic-L-amino-acid/L-tryptophan decarboxylase: EKG83_38335.
  5-Hydroxykynurenamine => 4,6-Dihydroxyquinoline. 5-Hydroxykynurenamine + H2O + Oxygen <=> 4,6-Dihydroxyquinoline + Ammonia + Hydrogen peroxide + H2O (R04908, EC 1.4.3.4). Catalysed by monoamine oxidase: EKG83_18535, EKG83_20375.
  Serotonin => 5-Hydroxyindoleacetaldehyde. Serotonin + H2O + Oxygen <=> 5-Hydroxyindoleacetaldehyde + Ammonia + Hydrogen peroxide (R02908, EC 1.4.3.4). Catalysed by monoamine oxidase: EKG83_18535, EKG83_20375.
  5-Hydroxyindoleacetaldehyde => 5-Hydroxyindoleacetate. 5-Hydroxyindoleacetaldehyde + NAD+ + H2O <=> 5-Hydroxyindoleacetate + H+ + NADH (R04903, EC 1.2.1.3). Catalysed by aldehyde dehydrogenase (NAD+): EKG83_06670, EKG83_42925.
  Tryptamine => Indole-3-acetaldehyde. Tryptamine + H2O + Oxygen <=> Indole-3-acetaldehyde + Ammonia + Hydrogen peroxide (R02173, EC 1.4.3.4). Catalysed by monoamine oxidase: EKG83_18535, EKG83_20375.

Compounds on the reference map, across all species
Acetyl-CoA; L-Tryptophan; Anthranilate; 2-Oxoadipate; L-Kynurenine; Indolepyruvate; Acetoacetyl-CoA; Tryptamine; Indole; Glutaryl-CoA; 3-Hydroxyanthranilate; Indole-3-acetaldehyde; 5-Hydroxy-L-tryptophan; Serotonin; Crotonoyl-CoA; Indole-3-acetate; Indole-3-ethanol; N-Acetylserotonin; 7,8-Dihydroxykynurenate; (S)-3-Hydroxybutanoyl-CoA; 7,8-Dihydro-7,8-dihydroxykynurenate; 4-(2-Aminophenyl)-2,4-dioxobutanoate; Melatonin; 4-Hydroxy-2-quinolinecarboxylic acid; 2-Aminophenol; 2-Aminophenoxazin-3-one; N-Acetylisatin; 2-Aminomuconate; N-Acetylindoxyl; Xanthurenic acid; (Indol-3-yl)acetamide; L-Formylkynurenine; 2,3-Dihydroxyindole; Indole-3-acetaldehyde oxime; 3-Indoleacetonitrile; 3-Hydroxy-L-kynurenine; (Indol-3-yl)glycolaldehyde; gamma-Oxalocrotonate; 2-Formylaminobenzaldehyde; Quinolinate; 2-Aminomuconate semialdehyde; 2-Amino-3-carboxymuconate semialdehyde; 5-Hydroxyindoleacetaldehyde; 5-Hydroxyindoleacetate; 3-Hydroxykynurenamine; 4,8-Dihydroxyquinoline; 5-Hydroxykynurenamine; 4,6-Dihydroxyquinoline; Cinnavalininate; 5-(3'-Carboxy-3'-oxopropenyl)-4,6-dihydroxypicolinate; Formyl-N-acetyl-5-methoxykynurenamine; 6-Hydroxymelatonin; 3-Methylindolepyruvate; 4-(2-Amino-3-hydroxyphenyl)-2,4-dioxobutanoate; 5-Hydroxyindolepyruvate; Formyl-5-hydroxykynurenamine; 5-Hydroxy-N-formylkynurenine; 5-Hydroxykynurenine; 4-(2-Amino-5-hydroxyphenyl)-2,4-dioxobutanoate; Formylanthranilate; 5-(2'-Formylethyl)-4,6-dihydroxypicolinate; 5-(2'-Carboxyethyl)-4,6-dihydroxypicolinate; 5-(3'-Carboxy-3'-oxopropyl)-4,6-dihydroxypicolinate; Indoxyl; 5-Methoxytryptamine; 5-Methoxyindoleacetate; 6-Hydroxykynurenate; 8-Methoxykynurenate; 3-Methoxyanthranilate; 5-Hydroxyindoleacetylglycine; 3-Methyldioxyindole; 2-Formaminobenzoylacetate; Glucobrassicin; N-Methylserotonin; N-Methyltryptamine; Skatole; Picolinic acid; Indolylmethylthiohydroximate; Indolylmethyl-desulfoglucosinolate; S-(Indolylmethylthiohydroximoyl)-L-cysteine; N-Hydroxyl-tryptamine; (R)-(Indol-3-yl)lactate; 2-Oxoindole-3-acetate

Related pathways
  Glycolysis / Gluconeogenesis; Benzoate degradation; Phenylalanine, tyrosine and tryptophan biosynthesis; Aminobenzoate degradation; Nicotinate and nicotinamide metabolism
